A KEGG organism pathway
Organism: Montipora foliosa (Eukaryotes > Animals > other Eumetazoa > Cnidarians)
Projected from a reference pathway through KEGG orthologs, so not all of it need apply to this organism.
Only part of this genome's gene assignments is listed here.

Genes
* 137984751: glycoprotein 6-alpha-L-fucosyltransferase [K00717; EC 2.4.1.68]
* 137977865: carbohydrate sulfotransferase 4-like isoform X1 [K04746; EC 2.8.2.-]
* 137979515: carbohydrate sulfotransferase 4-like [K09671; EC 2.8.2.-]

This pathway is Glycosaminoglycan biosynthesis - keratan sulfate - Montipora foliosa.
KEGG pathway mfoo00533
Class: Metabolism > Glycan biosynthesis and metabolism
